Toll-like receptor signaling pathway - Carica papaya (papaya)
KEGG pathway cpap04620
Organism: Carica papaya (papaya) (Eukaryotes > Plants > Eudicots > Papaya family)
Projected from a reference pathway through KEGG orthologs, so not all of it need apply to this organism.
Class: Organismal Systems > Immune system

Interactions and regulation (reference wiring, genes placed by orthology)
  MKK6 phosphorylates ATMPK13.

Genes
  110808855: putative BPI/LBP family protein At1g04970 [K05399]
  110820794: putative BPI/LBP family protein At1g04970 isoform X1 [K05399]
  110806582: rac-like GTP-binding protein RAC2 [K04392]
  110810123: rac-like GTP-binding protein ARAC8 [K04392]
  110816463: rac-like GTP-binding protein ARAC3 [K04392]
  ROP2 (110818044): rac-like GTP-binding protein RAC1 [K04392]
  ROP9 (110818643): LOW QUALITY PROTEIN: rac-like GTP-binding protein ARAC7 [K04392]
  110822031: rac-like GTP-binding protein RAC13 [K04392]
  110822138: rac-like GTP-binding protein RHO1 [K04392]
  MKK6 (110812440): mitogen-activated protein kinase kinase 6 [K04368; EC 2.7.12.2]
  ATMPK13 (110808579): mitogen-activated protein kinase 13-like [K04371; EC 2.7.11.24]
